NAD biosynthesis I (from aspartate)

Organism: Lolium perenne
Source: Plant Reactome R-LPR-1119384

Inferred computationally, by protein orthology, from the curated rice pathway; names of forms and residue numbers follow that pathway's proteins.

Part of: Cofactor biosyntheses

Steps, following the curated links (steps without a link are placed after those that make their inputs):

Reaction 1: O2+L-aspartate->H2O2+iminoaspartate
Inputs: L-Asp [cytosol] + O2 [cytosol]
Outputs: iminoaspartate [cytoplasm] + H2O2 [cytosol]
Enzyme or catalyst: KYUSg_chr6.29415 [cytosol], oxidoreductase activity, acting on the CH-NH2 group of donors, oxygen as acceptor (EC 1.4.3)
Where:
  L-Asp = L-aspartate(1-)
  iminoaspartate = iminoaspartic acid
Followed by: step 2

Reaction 2: iminoaspartate+dihydroxy-acetone-phosphate->quinolinate+H2O+phosphate
Inputs: iminoaspartate [cytoplasm] + DHAP [cytosol]
Outputs: 2 H2O [cytosol] + Pi [cytosol] + QUIN [cytosol]
Enzyme or catalyst: KYUSg_chr5.21327 [cytosol], quinolinate synthetase A activity
Where:
  DHAP = glycerone phosphate(2-)
  QUIN = quinolinate(2-)
Followed by: step 3

Reaction 3: Nicotinate-nucleotide pyrophosphorylase (carboxylating)
Inputs: PRPP + QUIN
Outputs: CO2 + PPi + NAMN
Compartment: cytosol
Enzyme or catalyst: LOC127325890, nicotinate-nucleotide diphosphorylase (carboxylating) activity (EC 2.4.2.19)
Where:
  PRPP = 5-O-phosphonato-alpha-D-ribofuranosyl diphosphate(5-)
  NAMN = nicotinate D-ribonucleotide(2-)

Reaction 4: NAD(+) synthetase (glutamine-hydrolysing)
Inputs: ATP + H2O + L-Gln + NAAD
Outputs: AMP + L-Glu + NAD+ + PPi
Compartment: cytosol
Enzyme or catalyst: LOC127332024, NAD+ synthase (glutamine-hydrolyzing) activity (EC 6.3.5.1)
Where:
  L-Gln = L-glutamine zwitterion
  NAAD = deamido-NAD(2-)
  L-Glu = L-glutamate(1-)

Genes (4): KYUSg_chr5.21327, KYUSg_chr6.29415, LOC127325890, LOC127332024